Protein translocation > endoplasmic reticulum > co-translational insertion system > SRP (signal recognition particle) complex
Anthoceros agrestis, MapMan bin assignment (PLAZA 5.0)

Identifier: 23.3.1.1
Parent bin: Protein translocation > endoplasmic reticulum > co-translational insertion system
Child terms with annotated genes: Protein translocation > endoplasmic reticulum > co-translational insertion system > SRP (signal recognition particle) complex > component SRP19 (1); Protein translocation > endoplasmic reticulum > co-translational insertion system > SRP (signal recognition particle) complex > component SRP9 (1); Protein translocation > endoplasmic reticulum > co-translational insertion system > SRP (signal recognition particle) complex > component SRP14 (1); Protein translocation > endoplasmic reticulum > co-translational insertion system > SRP (signal recognition particle) complex > component SRP54 (3); Protein translocation > endoplasmic reticulum > co-translational insertion system > SRP (signal recognition particle) complex > component SRP68 (2)

Protein translocation > endoplasmic reticulum > co-translational insertion system > SRP (signal recognition particle) complex > component SRP19 (1):
- AagrBONN_evm.TU.Sc2ySwM_362.2360

Protein translocation > endoplasmic reticulum > co-translational insertion system > SRP (signal recognition particle) complex > component SRP9 (1):
AagrBONN_evm.TU.Sc2ySwM_344.4653

Protein translocation > endoplasmic reticulum > co-translational insertion system > SRP (signal recognition particle) complex > component SRP14 (1):
- AagrBONN_evm.TU.Sc2ySwM_228.2619

Protein translocation > endoplasmic reticulum > co-translational insertion system > SRP (signal recognition particle) complex > component SRP54 (3):
- AagrBONN_evm.TU.Sc2ySwM_117.4068
- AagrBONN_evm.TU.Sc2ySwM_368.3165
- AagrBONN_evm.TU.Sc2ySwM_368.576

Protein translocation > endoplasmic reticulum > co-translational insertion system > SRP (signal recognition particle) complex > component SRP68 (2):
- AagrBONN_evm.TU.Sc2ySwM_228.1186
- AagrBONN_evm.TU.Sc2ySwM_228.1280
